EMBL GEMs Actinomadura hibisca NBRC 15177: Transport
Organism: Actinomadura hibisca NBRC 15177
98 reactions and 88 genes.
The model file names no subsystems; reactions are grouped by the subsystem or pathway that their identifiers have in BiGG, VMH, KEGG or MetaCyc, so a group may be only a fragment of its pathway.

1. 2  hydroxymethyl phenol transport inout via proton symport (2HXMPt6)
   H+ [extracellular space] + 2 Hydroxymethyl phenol [extracellular space] <-> H+ [cytosol] + 2 Hydroxymethyl phenol [cytosol]

2. 4-hydroxy-L-threonine transport (4HTHRtex)
   4-Hydroxy-L-threonine [extracellular space] <-> 4-Hydroxy-L-threonine [periplasm]

3. L arabinitol transport via passive diffusion (ABTt_1)
   L Arabinitol [extracellular space] <-> L Arabinitol [cytosol]

4. N-Acetyl-D-glucosamine transport via PEP:Pyr PTS (ACGApts)
   Phosphoenolpyruvate [cytosol] + N-Acetyl-D-glucosamine [extracellular space] -> N-Acetyl-D-glucosamine 6-phosphate [cytosol] + Pyruvate [cytosol]
   Genes: WP_067488541.1 and WP_067488543.1 and WP_067488552.1

5. ACYSBMNt
   Acetyl-cystine-bimane [cytosol] <-> Acetyl-cystine-bimane [extracellular space]

6. L-alanine transport via ABC system (ALAabc)
   ATP [cytosol] + H2O [cytosol] + L-Alanine [extracellular space] -> ADP [cytosol] + L-Alanine [cytosol] + H+ [cytosol] + Phosphate [cytosol]
   Genes: WP_067475978.1 and WP_067476861.1 and WP_067476864.1 and WP_067476868.1 and WP_067479606.1

7. L-arabinose transport via proton symport (ARBt2r)
   L-Arabinose [extracellular space] + H+ [extracellular space] <-> L-Arabinose [cytosol] + H+ [cytosol]
   Genes: WP_083982542.1 or WP_083983138.1

8. Arbutin transport via PEPPyr PTS (ARBTpts)
   Phosphoenolpyruvate [cytosol] + Arbutin [extracellular space] -> Arbutin 6-phosphate [cytosol] + Pyruvate [cytosol]

9. L asparagine reversible transport via proton symport (ASNt2r)
   L-Asparagine [extracellular space] + H+ [extracellular space] <-> L-Asparagine [cytosol] + H+ [cytosol]
   Genes: WP_083983722.1

10. Beta Alanine transport in via proton symport (BALAt2r)
   Beta-Alanine [extracellular space] + H+ [extracellular space] -> Beta-Alanine [cytosol] + H+ [cytosol]
   Genes: WP_067477970.1 or WP_083983668.1

11. BMNt
   Bimane [cytosol] <-> Bimane [extracellular space]

12. Butanesulfonate transport via ABC system (BUTSabc)
   ATP [cytosol] + H2O [cytosol] + Butanesulfonate [extracellular space] -> ADP [cytosol] + H+ [cytosol] + Phosphate [cytosol] + Butanesulfonate [cytosol]

13. Calcium efflux  via ABC system (CA2abc1), EC 3.6.3, 3.6.3.8
   ATP [cytosol] + Calcium [cytosol] + H2O [cytosol] -> ADP [cytosol] + H+ [cytosol] + Phosphate [cytosol] + Calcium [extracellular space]
   Genes: WP_083983961.1

14. Choline transport via ABC system (CHLabc)
   ATP [cytosol] + H2O [cytosol] + Choline [extracellular space] -> ADP [cytosol] + Choline [cytosol] + H+ [cytosol] + Phosphate [cytosol]
   Genes: WP_067489540.1 and WP_067489543.1 and WP_067489546.1 and WP_067489577.1

15. Citrate transport in via Ni complex (CITt12)
   Citrate [extracellular space] + H+ [extracellular space] + Nickel [extracellular space] -> Citrate [cytosol] + H+ [cytosol] + Nickel [cytosol]

16. Cobalt (Co+2) transport via diffusion (extracellular to cytoplasm) (COBALTt5)
   Co2+ [cytosol] <-> Co2+ [extracellular space]
   Genes: WP_067486207.1

17. L-carnitine transport via ABC system (CRNabc)
   ATP [cytosol] + H2O [cytosol] + L-Carnitine [extracellular space] -> ADP [cytosol] + L-Carnitine [cytosol] + H+ [cytosol] + Phosphate [cytosol]
   Genes: WP_067489540.1 and WP_067489543.1 and WP_067489546.1 and WP_067489577.1

18. Cytosine transport in via proton symport (CSNt2)
   Cytosine [extracellular space] + H+ [extracellular space] -> Cytosine [cytosol] + H+ [cytosol]
   Genes: WP_067478033.1 or WP_067491760.1

19. D-alanine transport via proton symport (DALAt2r)
   D-Alanine [extracellular space] + H+ [extracellular space] <-> D-Alanine [cytosol] + H+ [cytosol]
   Genes: WP_067475057.1

20. D-serine transport via proton symport (DSERt2)
   H+ [extracellular space] + D-Serine [extracellular space] <-> H+ [cytosol] + D-Serine [cytosol]
   Genes: WP_067475057.1

21. Ethanesulfonate transport via ABC system (ETHSabc)
   ATP [cytosol] + H2O [cytosol] + Ethanesulfonate [extracellular space] -> ADP [cytosol] + H+ [cytosol] + Phosphate [cytosol] + Ethanesulfonate [cytosol]

22. Iron (II) transport via ABC system (FE2abc)
   ATP [cytosol] + H2O [cytosol] + Fe2+ [extracellular space] -> ADP [cytosol] + Fe2+ [cytosol] + H+ [cytosol] + Phosphate [cytosol]
   Genes: WP_067491367.1 or (WP_067473797.1 and WP_067473800.1)

23. Iron (III) transport via ABC system (FE3abc), EC 3.6.3.30
   ATP [cytosol] + H2O [cytosol] + Fe3+ [extracellular space] -> ADP [cytosol] + Fe3+ [cytosol] + H+ [cytosol] + Phosphate [cytosol]
   Genes: WP_067473797.1 and WP_067473800.1

24. Ferric iron uptake, plasma membrane (FE3t)
   Fe3+ [extracellular space] -> Fe3+ [cytosol]
   Genes: WP_067479694.1 and WP_067479696.1 and WP_067487764.1

25. Iron  III  dicitrate transport via ABC system (FEDCabc)
   ATP [cytosol] + H2O [cytosol] + 2 Citrate [extracellular space] + Fe3+ [extracellular space] -> ADP [cytosol] + 2 Citrate [cytosol] + Fe3+ [cytosol] + H+ [cytosol] + Phosphate [cytosol]
   Genes: WP_067475018.1 and WP_067490524.1 and WP_083983863.1

26. D-fructose transport in via proton symport (periplasm) (FRUt3)
   D-Fructose [periplasm] + H+ [periplasm] -> D-Fructose [cytosol] + H+ [cytosol]
   Genes: WP_067484583.1

27. Fumarate reversible transport via symport (FUMt2r)
   Fumarate [extracellular space] + H+ [extracellular space] <-> Fumarate [cytosol] + H+ [cytosol]
   Genes: WP_083983371.1

28. D galactose transport in via proton symport (GALt2)
   D-Galactose [extracellular space] + H+ [extracellular space] -> D-Galactose [cytosol] + H+ [cytosol]
   Genes: WP_083983138.1 or WP_083983570.1

29. Galactitol transport via PEP:Pyr PTS (GALTpts)
   Phosphoenolpyruvate [cytosol] + Galactitol [extracellular space] -> Galactitol 1-phosphate [cytosol] + Pyruvate [cytosol]

30. D-galacturonate transport via proton symport, reversible (GALURt2r)
   D-Galacturonate [extracellular space] + H+ [extracellular space] <-> D-Galacturonate [cytosol] + H+ [cytosol]
   Genes: WP_083983223.1

31. D-glucose transport via ABC system (GLCabc), EC 3.6.3.17
   ATP [cytosol] + H2O [cytosol] + D-Glucose [extracellular space] -> ADP [cytosol] + D-Glucose [cytosol] + H+ [cytosol] + Phosphate [cytosol]
   Genes: WP_067488226.1 and WP_067488228.1 and WP_067488230.1

32. D gluconate transport via proton symport (GLCNt2ir)
   H+ [extracellular space] + D Gluconate [extracellular space] -> H+ [cytosol] + D Gluconate [cytosol]
   Genes: WP_067490366.1

33. D-gluconate transport via proton symport, reversible (GLCNt2r)
   D-Gluconate [extracellular space] + H+ [extracellular space] <-> D-Gluconate [cytosol] + H+ [cytosol]
   Genes: WP_067490366.1

34. D-glucose transport via PEP:Pyr PTS (GLCpts)
   Phosphoenolpyruvate [cytosol] + D-Glucose [extracellular space] -> D-Glucose 6-phosphate [cytosol] + Pyruvate [cytosol]
   Genes: WP_067488545.1 and WP_067488549.1

35. D-glucuronate transport via proton symport, reversible (GLCURt2r)
   D-Glucuronate [extracellular space] + H+ [extracellular space] <-> D-Glucuronate [cytosol] + H+ [cytosol]
   Genes: WP_083983223.1

36. L-glutamine transport via ABC system (GLNabc), EC 3.6.3.21
   ATP [cytosol] + H2O [cytosol] + L-Glutamine [extracellular space] -> ADP [cytosol] + L-Glutamine [cytosol] + H+ [cytosol] + Phosphate [cytosol]
   Genes: (WP_067476030.1 and WP_067478546.1 and WP_067490241.1) or (WP_067473520.1 and WP_067479914.1 and WP_067479915.1 and WP_083982879.1)

37. L-glutamate transport via ABC system (GLUabc), EC 3.6.3.21
   ATP [cytosol] + H2O [cytosol] + L-Glutamate [extracellular space] -> ADP [cytosol] + L-Glutamate [cytosol] + H+ [cytosol] + Phosphate [cytosol]
   Genes: WP_067478546.1 and WP_083982677.1

38. L glutamate transport via proton symport  reversible (GLUt2r)
   L-Glutamate [extracellular space] + H+ [extracellular space] <-> L-Glutamate [cytosol] + H+ [cytosol]
   Genes: WP_067491454.1

39. Glucan transport via ATP transporter (GLUCAN2abc)
   ATP [cytosol] + H2O [cytosol] + Beta-1,3/1,4-glucan (Barley, n=6, Glc beta1->3,4 Glc) [extracellular space] -> ADP [cytosol] + H+ [cytosol] + Phosphate [cytosol] + Beta-1,3/1,4-glucan (Barley, n=6, Glc beta1->3,4 Glc) [cytosol]

40. Glucan transport via ATP transporter (GLUCANabc)
   ATP [cytosol] + H2O [cytosol] + Beta-1,3/1,4-glucan (Barley, n=4, Glc beta1->3,4 Glc) [extracellular space] -> ADP [cytosol] + H+ [cytosol] + Phosphate [cytosol] + Beta-1,3/1,4-glucan (Barley, n=4, Glc beta1->3,4 Glc) [cytosol]

41. Na+/glutamate symport (GLUt4)
   L-Glutamate [extracellular space] + Sodium [extracellular space] -> L-Glutamate [cytosol] + Sodium [cytosol]
   Genes: WP_067491454.1

42. Glycine betaine transport via ABC system (GLYBabc)
   ATP [cytosol] + H2O [cytosol] + Glycine betaine [extracellular space] -> ADP [cytosol] + Glycine betaine [cytosol] + H+ [cytosol] + Phosphate [cytosol]
   Genes: WP_067489540.1 and WP_067489543.1 and WP_067489546.1 and WP_067489577.1

43. Glycine betaine transport via proton symport, reversible (GLYBt2r)
   Glycine betaine [extracellular space] + H+ [extracellular space] <-> Glycine betaine [cytosol] + H+ [cytosol]

44. Sn-Glycerol 3-phosphate transport via ABC system (GLYC3Pabc), EC 3.6.3.20
   ATP [cytosol] + H2O [cytosol] + Glycerol 3-phosphate [extracellular space] -> ADP [cytosol] + Glycerol 3-phosphate [cytosol] + H+ [cytosol] + Phosphate [cytosol]
   Genes: WP_067474719.1 and WP_067485957.1 and WP_083982272.1

45. Glycogen transport in (GLYCOGENt)
   Glycogen [extracellular space] -> Glycogen [cytosol]

46. Hexadecanoate transport via proton symport (HDCAt2pp)
   H+ [periplasm] + Hexadecanoate (n-C16:0) [periplasm] -> H+ [cytosol] + Hexadecanoate (n-C16:0) [cytosol]
   Genes: WP_067481234.1

47. Hexanesulfonate transport via ABC system (HEXSabc)
   ATP [cytosol] + H2O [cytosol] + Hexanesulfonate [extracellular space] -> ADP [cytosol] + H+ [cytosol] + Phosphate [cytosol] + Hexanesulfonate [cytosol]

48. Hydroquinone transport inout via proton symport (HQNt6)
   H+ [extracellular space] + Hydroquinone [extracellular space] <-> H+ [cytosol] + Hydroquinone [cytosol]

49. Indoleacetaldehyde transport  extracellular (ID3ACALDt)
   Indole 3 acetaldehyde [cytosol] <-> Indole 3 acetaldehyde [extracellular space]

50. L-isoleucine transport via ABC system (ILEabc)
   ATP [cytosol] + H2O [cytosol] + L-Isoleucine [extracellular space] -> ADP [cytosol] + H+ [cytosol] + L-Isoleucine [cytosol] + Phosphate [cytosol]
   Genes: WP_067475978.1 and WP_067476861.1 and WP_067476864.1 and WP_067476868.1 and WP_067479606.1

51. Inositol transport in via proton symport (INSTt2)
   H+ [extracellular space] + Myo-Inositol [extracellular space] <-> H+ [cytosol] + Myo-Inositol [cytosol]
   Genes: WP_083983138.1

52. Isethionate transport via ABC system (ISTNTabc)
   ATP [cytosol] + H2O [cytosol] + Isethionate [extracellular space] -> ADP [cytosol] + H+ [cytosol] + Phosphate [cytosol] + Isethionate [cytosol]

53. Lactose transport via ABC system (import) (LCTSabc)
   ATP [cytosol] + H2O [cytosol] + Lactose [extracellular space] -> ADP [cytosol] + H+ [cytosol] + Lactose [cytosol] + Phosphate [cytosol]
   Genes: WP_067479014.1 and WP_067479016.1 and WP_067479174.1

54. L-leucine transport via ABC system (LEUabc)
   ATP [cytosol] + H2O [cytosol] + L-Leucine [extracellular space] -> ADP [cytosol] + H+ [cytosol] + L-Leucine [cytosol] + Phosphate [cytosol]
   Genes: WP_067475978.1 and WP_067476861.1 and WP_067476864.1 and WP_067476868.1 and WP_067479606.1

55. L LACt3 (L_LACt3)
   L-Lactate [cytosol] + H+ [extracellular space] -> H+ [cytosol] + L-Lactate [extracellular space]
   Genes: WP_067474631.1

56. Laminoribiose transport via ABC-transporter (LMN2abc)
   ATP [cytosol] + H2O [cytosol] + Laminaribiose [extracellular space] -> ADP [cytosol] + H+ [cytosol] + Phosphate [cytosol] + Laminaribiose [cytosol]

57. L lysine transport out via proton antiport reversible (LYSt3r)
   L-Lysine [cytosol] + H+ [extracellular space] -> H+ [cytosol] + L-Lysine [extracellular space]
   Genes: WP_067477850.1

58. L malate reversible transport via proton symport (MALt2r)
   H+ [extracellular space] + L-Malate [extracellular space] <-> H+ [cytosol] + L-Malate [cytosol]
   Genes: WP_083983371.1

59. Maltose transport via ABC system (MALTabc), EC 3.6.3.19
   ATP [cytosol] + H2O [cytosol] + Maltose [extracellular space] -> ADP [cytosol] + H+ [cytosol] + Maltose [cytosol] + Phosphate [cytosol]
   Genes: WP_067488226.1 and WP_067488228.1 and WP_067488230.1

60. MALTHPabc
   ATP [cytosol] + H2O [cytosol] + Maltoheptaose [extracellular space] -> ADP [cytosol] + H+ [cytosol] + Maltoheptaose [cytosol] + Phosphate [cytosol]
   Genes: WP_067488226.1 and WP_067488228.1 and WP_067488230.1

61. Mannotetraose transport via ABC transporter (MANTTRabc)
   ATP [cytosol] + H2O [cytosol] + Mannotetraose [extracellular space] -> ADP [cytosol] + H+ [cytosol] + Phosphate [cytosol] + Mannotetraose [cytosol]

62. L-methionine transport via ABC system (METabc)
   ATP [cytosol] + H2O [cytosol] + L-Methionine [extracellular space] -> ADP [cytosol] + H+ [cytosol] + L-Methionine [cytosol] + Phosphate [cytosol]
   Genes: (WP_067483040.1 and WP_067483042.1 and WP_067483044.1) or (WP_067483042.1 and WP_067483044.1 and WP_067486071.1)

63. Magnesium transport in/out via permease (no H+) (MGt5)
   Magnesium [extracellular space] -> Magnesium [cytosol]
   Genes: WP_067486207.1 or WP_083983316.1 or WP_083983382.1

64. Manganese transport via ABC system (MNabc), EC 3.6.3.35
   ATP [cytosol] + H2O [cytosol] + Mn2+ [extracellular space] -> ADP [cytosol] + H+ [cytosol] + Mn2+ [cytosol] + Phosphate [cytosol]
   Genes: WP_067479759.1 and WP_067479806.1

65. Sodium proton antiporter (H:NA is 2) (NAt3_2)
   Sodium [cytosol] + 2 H+ [extracellular space] -> 2 H+ [cytosol] + Sodium [extracellular space]
   Genes: WP_067483395.1

66. Nitrate transport in via nitrite antiport (NO3t7)
   Nitrite [cytosol] + Nitrate [extracellular space] -> Nitrate [cytosol] + Nitrite [extracellular space]
   Genes: WP_067471755.1

67. O-antigen unit (O5) translocase (OAO5t3pp)
   H+ [periplasm] + Undecaprenyl diphosphate galactose-rhamnose-mannose-abequose-acetyl [cytosol] -> H+ [cytosol] + Undecaprenyl diphosphate galactose-rhamnose-mannose-abequose-acetyl [periplasm]

68. O-antigen unit (O5) translocase (OAO5t3ex)
   Undecaprenyl diphosphate galactose-rhamnose-mannose-abequose-acetyl [periplasm] -> Undecaprenyl diphosphate galactose-rhamnose-mannose-abequose-acetyl [extracellular space]

69. Pdima translocase (PDIMAT)
   Phthiocerol dimycocerosate A (Mtb) [cytosol] -> Phthiocerol dimycocerosate A (Mtb) [extracellular space]

70. Phosphate transport via ABC system (PIabc), EC 3.6.3.27
   ATP [cytosol] + H2O [cytosol] + Phosphate [extracellular space] -> ADP [cytosol] + H+ [cytosol] + 2 Phosphate [cytosol]
   Genes: WP_067475404.1

71. L-proline transport via ABC system (PROabc)
   ATP [cytosol] + H2O [cytosol] + L-Proline [extracellular space] -> ADP [cytosol] + H+ [cytosol] + Phosphate [cytosol] + L-Proline [cytosol]
   Genes: WP_067489540.1 and WP_067489543.1 and WP_067489546.1 and WP_067489577.1

72. Putrescine transport via ABC system (PTRCabc), EC 3.6.3.31
   ATP [cytosol] + H2O [cytosol] + Putrescine [extracellular space] -> ADP [cytosol] + H+ [cytosol] + Phosphate [cytosol] + Putrescine [cytosol]
   Genes: WP_067482319.1 and WP_067482321.1 and WP_067482323.1 and WP_083983269.1

73. Raffinose transport in via proton symport (RAFFINt2)
   H+ [extracellular space] + Raffinose [extracellular space] -> H+ [cytosol] + Raffinose [cytosol]

74. D-ribose transport via ABC system (RIBabc), EC 3.6.3.17
   ATP [cytosol] + H2O [cytosol] + D-Ribose [extracellular space] -> ADP [cytosol] + H+ [cytosol] + Phosphate [cytosol] + D-Ribose [cytosol]
   Genes: WP_067488226.1 and WP_067488228.1 and WP_067488230.1

75. L serine reversible transport via proton symport (SERt2r)
   H+ [extracellular space] + L-Serine [extracellular space] <-> H+ [cytosol] + L-Serine [cytosol]
   Genes: WP_067475057.1

76. SKMt2
   H+ [extracellular space] + Shikimate [extracellular space] <-> H+ [cytosol] + Shikimate [cytosol]
   Genes: WP_083983109.1

77. Sulfate transport in via proton symport (SO4t2)
   H+ [extracellular space] + Sulfate [extracellular space] -> H+ [cytosol] + Sulfate [cytosol]
   Genes: WP_067483866.1 or WP_083983608.1

78. Spermidine transport via ABC system (SPMDabc), EC 3.6.3.31
   ATP [cytosol] + H2O [cytosol] + Spermidine [extracellular space] -> ADP [cytosol] + H+ [cytosol] + Phosphate [cytosol] + Spermidine [cytosol]
   Genes: WP_067482319.1 and WP_067482321.1 and WP_067482323.1 and WP_083983269.1

79. Sulfur diffusion (St)
   Sulfur [extracellular space] <-> Sulfur [cytosol]
   Genes: none (spontaneous)

80. Sulfoacetate transport via ABC system (SULAabc)
   ATP [cytosol] + H2O [cytosol] + Sulfoacetate [extracellular space] -> ADP [cytosol] + H+ [cytosol] + Phosphate [cytosol] + Sulfoacetate [cytosol]

81. Thymine transport inout via proton symport (THMt6)
   H+ [extracellular space] + Thymine [extracellular space] <-> H+ [cytosol] + Thymine [cytosol]

82. L threonine reversible transport via proton symport (THRt2r)
   H+ [extracellular space] + L-Threonine [extracellular space] <-> H+ [cytosol] + L-Threonine [cytosol]
   Genes: WP_067483105.1

83. Trehalose  transport via ABC system (TREabc)
   ATP [cytosol] + H2O [cytosol] + Trehalose [extracellular space] -> ADP [cytosol] + H+ [cytosol] + Phosphate [cytosol] + Trehalose [cytosol]
   Genes: WP_067488226.1 and WP_067488228.1 and WP_067488230.1

84. Uracil transport in via proton symport (URAt2)
   H+ [extracellular space] + Uracil [extracellular space] -> H+ [cytosol] + Uracil [cytosol]
   Genes: WP_067478085.1

85. Urate permease (URATEt_1)
   H+ [extracellular space] + Urate [extracellular space] <-> H+ [cytosol] + Urate [cytosol]
   Genes: WP_067485480.1

86. L-valine transport via ABC system (VALabc)
   ATP [cytosol] + H2O [cytosol] + L-Valine [extracellular space] -> ADP [cytosol] + H+ [cytosol] + Phosphate [cytosol] + L-Valine [cytosol]
   Genes: WP_067475978.1 and WP_067476861.1 and WP_067476864.1 and WP_067476868.1 and WP_067479606.1

87. Xanthine transport in via proton symport (XANt2)
   H+ [extracellular space] + Xanthine [extracellular space] -> H+ [cytosol] + Xanthine [cytosol]
   Genes: WP_067485480.1

88. Xylotriose ABC transport (XYL3abc)
   ATP [cytosol] + H2O [cytosol] + Xylotriose [extracellular space] -> ADP [cytosol] + H+ [cytosol] + Phosphate [cytosol] + Xylotriose [cytosol]

89. D-xylose transport via ABC system (XYLabc)
   ATP [cytosol] + H2O [cytosol] + D-Xylose [extracellular space] -> ADP [cytosol] + H+ [cytosol] + Phosphate [cytosol] + D-Xylose [cytosol]
   Genes: WP_067488226.1 and WP_067488228.1 and WP_067488230.1

90. Xylobiose ABC transport (XYLBabc)
   ATP [cytosol] + H2O [cytosol] + Xylobiose [extracellular space] -> ADP [cytosol] + H+ [cytosol] + Phosphate [cytosol] + Xylobiose [cytosol]

91. D-xylose transport in via proton symport (XYLt2)
   H+ [extracellular space] + D-Xylose [extracellular space] -> H+ [cytosol] + D-Xylose [cytosol]
   Genes: WP_083983138.1

92. Cadminum transport out via antiport (CD2t4)
   Cadmium [cytosol] + H+ [extracellular space] + Potassium [extracellular space] -> H+ [cytosol] + Potassium [cytosol] + Cadmium [extracellular space]
   Genes: WP_067488343.1

93. NAKtr
   Potassium [cytosol] + Sodium [extracellular space] -> Sodium [cytosol] + Potassium [extracellular space]
   Genes: WP_083982109.1

94. Potassium ABC transporter (Kabc), EC 3.6.3.12
   ATP [cytosol] + H2O [cytosol] + Potassium [extracellular space] -> ADP [cytosol] + H+ [cytosol] + Potassium [cytosol] + Phosphate [cytosol]
   Genes: WP_067488459.1 and WP_067488461.1 and WP_067488463.1

95. Zinc transport out via antiport (ZN2t4)
   Zinc [cytosol] + H+ [extracellular space] + Potassium [extracellular space] -> H+ [cytosol] + Potassium [cytosol] + Zinc [extracellular space]
   Genes: WP_067488343.1

96. Zinc transport via ABC system (ZNabc), EC 3.6.3.5
   ATP [cytosol] + H2O [cytosol] + Zinc [extracellular space] -> ADP [cytosol] + H+ [cytosol] + Phosphate [cytosol] + Zinc [cytosol]
   Genes: (WP_067479759.1 and WP_067479806.1) or (WP_067479757.1 and WP_067479759.1 and WP_067488705.1)

97. Copper transport via ABC system (Cuabc), EC 3.6.3.4
   ATP [cytosol] + H2O [cytosol] + Cu2+ [extracellular space] -> ADP [cytosol] + Cu2+ [cytosol] + H+ [cytosol] + Phosphate [cytosol]
   Genes: WP_067489792.1

98. Copper export via ATPase (Cut1), EC 3.6.3.4
   ATP [cytosol] + Cu2+ [cytosol] + H2O [cytosol] -> ADP [cytosol] + H+ [cytosol] + Phosphate [cytosol] + Cu2+ [extracellular space]
   Genes: WP_067489792.1